# Cornified envelope formation - Vagococcus teuberi
KEGG pathway vte04382
Organism: Vagococcus teuberi (Prokaryotes > Bacteria > Bacilli > Vagococcus)
Derived from the reference map by orthology, which does not show that the pathway is active here.
Class: Organismal Systems > Development and regeneration

## Genes
* BHY08_03890: aminopeptidase [K01372; EC 3.4.22.40]
* BHY08_09885: hypothetical protein [K01372; EC 3.4.22.40]
* BHY08_07550: histidine ammonia-lyase [K01745; EC 4.3.1.3]
